Fe-Mo cofactor biosynthesis in Paenimyroides tangerinum

Class: Cofactor biosynthesis. Proteins placed by automatic annotation (unreviewed entries).

Other members. Genes: EG240_10515 (A0A3P3W400)
